Folate biosynthesis - Fervidobacterium thailandense
KEGG pathway fthl00790
Organism: Fervidobacterium thailandense (Prokaryotes > Bacteria > Thermotogota > Fervidobacterium)
Genes are placed on KEGG's reference pathway by orthology. The organism may not use every step.
Only part of this genome's gene assignments is listed here.
Class: Metabolism > Metabolism of cofactors and vitamins

Reactions:
* GTP => Formamidopyrimidine nucleoside triphosphate. GTP + H2O <=> Formamidopyrimidine nucleoside triphosphate (R00428, EC 3.5.4.16). Catalysed by GTP cyclohydrolase IB: folE2 (U0O82_04950).
* Formamidopyrimidine nucleoside triphosphate => 2,5-Diaminopyrimidine nucleoside triphosphate. Formamidopyrimidine nucleoside triphosphate + H2O <=> 2,5-Diaminopyrimidine nucleoside triphosphate + Formate (R05046, EC 3.5.4.16). Catalysed by GTP cyclohydrolase IB: folE2.
* 2,5-Diaminopyrimidine nucleoside triphosphate <=> 2,5-Diamino-6-(5'-triphosphoryl-3',4'-trihydroxy-2'-oxopentyl)-amino-4-oxopyrimidine (R05048, EC 3.5.4.16). Catalysed by GTP cyclohydrolase IB: folE2.
* 2,5-Diamino-6-(5'-triphosphoryl-3',4'-trihydroxy-2'-oxopentyl)-amino-4-oxopyrimidine => 7,8-Dihydroneopterin 3'-triphosphate. 7,8-Dihydroneopterin 3'-triphosphate + H2O <=> 2,5-Diamino-6-(5'-triphosphoryl-3',4'-trihydroxy-2'-oxopentyl)-amino-4-oxopyrimidine (R04639, EC 3.5.4.16). Catalysed by GTP cyclohydrolase IB: folE2.
* 6-(Hydroxymethyl)-7,8-dihydropterin => 6-Hydroxymethyl-7,8-dihydropterin diphosphate. ATP + 6-(Hydroxymethyl)-7,8-dihydropterin <=> AMP + 6-Hydroxymethyl-7,8-dihydropterin diphosphate (R03503, EC 2.7.6.3). Catalysed by 2-amino-4-hydroxy-6-hydroxymethyldihydropteridine diphosphokinase: folK (U0O82_03540).
* 6-(Hydroxymethyl)-7,8-dihydropterin => Dihydropteroate. 6-(Hydroxymethyl)-7,8-dihydropterin + 4-Aminobenzoate <=> Dihydropteroate + H2O (R03066, EC 2.5.1.15). Catalysed by dihydropteroate synthase: folP (U0O82_03940).
* 6-Hydroxymethyl-7,8-dihydropterin diphosphate => Dihydropteroate. 6-Hydroxymethyl-7,8-dihydropterin diphosphate + 4-Aminobenzoate <=> Diphosphate + Dihydropteroate (R03067, EC 2.5.1.15). Catalysed by dihydropteroate synthase: folP.
* 7,8-Dihydroneopterin 3'-triphosphate => 6-Carboxy-5,6,7,8-tetrahydropterin. 7,8-Dihydroneopterin 3'-triphosphate + H2O <=> 6-Carboxy-5,6,7,8-tetrahydropterin + Acetaldehyde + Triphosphate (R09959, EC 4.1.2.50). Catalysed by 6-pyruvoyltetrahydropterin/6-carboxytetrahydropterin synthase: queD (U0O82_09785).
* 7,8-Dihydroneopterin 3'-triphosphate => 6-Pyruvoyltetrahydropterin. 7,8-Dihydroneopterin 3'-triphosphate <=> 6-Pyruvoyltetrahydropterin + Triphosphate (R04286, EC 4.2.3.12). Catalysed by 6-pyruvoyltetrahydropterin/6-carboxytetrahydropterin synthase: queD.
